A KEGG organism pathway
Organism: Corynebacterium yudongzhengii (Prokaryotes > Bacteria > Actinomycetota > Corynebacterium)
Derived from the reference map by orthology, which does not show that the pathway is active here.

## Reaction sequence 1
1) Starch => D-Glucose 1-phosphate. Starch + Orthophosphate <=> Amylose + D-Glucose 1-phosphate (R02111, EC 2.4.1.1). Catalysed by glycogen phosphorylase: C3B44_03990; 4-alpha-glucanotransferase: malQ (C3B44_03050); pullulanase: C3B44_07845.
2) D-Glucose 1-phosphate <=> D-Glucose 6-phosphate (R08639, EC 5.4.2.2). Catalysed by phosphoglucomutase: C3B44_09595.

## Reaction sequence 2 (genes listed for only part of it)
1) D-Glucose 1-phosphate => ADP-glucose. ATP + D-Glucose 1-phosphate <=> Diphosphate + ADP-glucose (R00948, EC 2.7.7.27). Catalysed by glucose-1-phosphate adenylyltransferase: glgC (C3B44_07115).
2) ADP-glucose => Amylose. Reaction R02421. No gene is listed for this step.
3) Amylose <=> Starch (R02110, EC 2.4.1.18). Catalysed by 1,4-alpha-glucan branching enzyme: C3B44_06760.
4) Starch => Maltodextrin. Starch + n H2O <=> (n+1) Maltodextrin (R11261, EC 3.2.1.68). Catalysed by isoamylase: glgX (C3B44_03870).
5) Maltodextrin <=> 1-alpha-D-[(1->4)-alpha-D-Glucosyl](n-1)-alpha-D-glucopyranoside (R01824, EC 5.4.99.15). Catalysed by (1->4)-alpha-D-glucan 1-alpha-D-glucosylmutase: treY (C3B44_03855).
6) 1-alpha-D-[(1->4)-alpha-D-Glucosyl](n-1)-alpha-D-glucopyranoside => alpha,alpha-Trehalose. 1-alpha-D-[(1->4)-alpha-D-Glucosyl](n-1)-alpha-D-glucopyranoside + H2O <=> alpha,alpha-Trehalose + Maltodextrin (R11256, EC 3.2.1.141). Catalysed by maltooligosyltrehalose trehalohydrolase: treZ (C3B44_03830).

## Further reactions
  D-Glucose 1-phosphate => UDP-glucose. UTP + D-Glucose 1-phosphate <=> Diphosphate + UDP-glucose (R00289, EC 2.7.7.9). Catalysed by UTP--glucose-1-phosphate uridylyltransferase: C3B44_08005.
  D-Glucose => D-Glucose 6-phosphate. ATP + D-Glucose <=> ADP + D-Glucose 6-phosphate (R00299, EC 2.7.1.2). Catalysed by glucokinase: C3B44_03575, C3B44_08400.
  D-Glucose 6-phosphate <=> D-Fructose 6-phosphate (R00771, EC 5.3.1.9). Catalysed by glucose-6-phosphate isomerase: C3B44_08120.
  UDP-glucose + D-Glucose 6-phosphate => alpha,alpha'-Trehalose 6-phosphate. UDP-glucose + alpha-D-Glucose 6-phosphate <=> UDP + alpha,alpha'-Trehalose 6-phosphate (R02737, EC 2.4.1.15). Catalysed by trehalose 6-phosphate synthase: C3B44_09890.
  alpha,alpha'-Trehalose 6-phosphate => alpha,alpha-Trehalose. alpha,alpha'-Trehalose 6-phosphate + H2O <=> alpha,alpha-Trehalose + Orthophosphate (R02778, EC 3.1.3.12). Catalysed by trehalose 6-phosphate phosphatase: otsB (C3B44_09900).
  D-Glucose 1-phosphate + ADP-glucose => alpha-Maltose 1-phosphate. ADP-glucose + D-Glucose 1-phosphate <=> ADP + alpha-Maltose 1-phosphate (R11530, EC 2.4.1.342). Catalysed by alpha-maltose-1-phosphate synthase: C3B44_07120.
  alpha-Maltose 1-phosphate => Amylose. alpha-Maltose 1-phosphate + Amylose(n) <=> Orthophosphate + Amylose(n+2) (R09994, EC 2.4.99.16). Catalysed by starch synthase (maltosyl-transferring): C3B44_06755.
  Cellobiose => 6-Phospho-beta-D-glucosyl-(1,4)-D-glucose. Protein N(pi)-phospho-L-histidine + Cellobiose <=> Protein histidine + 6-Phospho-beta-D-glucosyl-(1,4)-D-glucose (R11172, EC 2.7.1.205). Catalysed by cellobiose PTS system EIIA component: C3B44_02140; cellobiose PTS system EIIB component: C3B44_02145.
  Starch <=> Dextrin + Maltose (R02112, EC 3.2.1.1, 3.2.1.133). Catalysed by cyclomaltodextrinase / maltogenic alpha-amylase / neopullulanase: C3B44_07540; maltose alpha-D-glucosyltransferase / alpha-amylase: treS (C3B44_08725).
  Maltose <=> alpha,alpha-Trehalose (R01557, EC 5.4.99.16). Catalysed by maltose alpha-D-glucosyltransferase / alpha-amylase: treS.
  Maltose => D-Glucose + Amylose. Amylose + n D-Glucose <=> n Maltose (R05196, EC 2.4.1.25). Catalysed by 4-alpha-glucanotransferase: malQ.
  Maltose => alpha-Maltose 1-phosphate. ATP + Maltose <=> ADP + alpha-Maltose 1-phosphate (R09945, EC 2.7.1.175). Catalysed by maltokinase: C3B44_08730.
  Cyclomaltodextrin => Maltodextrin. Cyclomaltodextrin + H2O <=> Maltodextrin (R03122, EC 3.2.1.54). Catalysed by cyclomaltodextrinase / maltogenic alpha-amylase / neopullulanase: C3B44_07540.
  Maltodextrin => Maltose. Maltodextrin + H2O <=> Maltose (R11262, EC 3.2.1.1, 3.2.1.133). Catalysed by cyclomaltodextrinase / maltogenic alpha-amylase / neopullulanase: C3B44_07540; maltose alpha-D-glucosyltransferase / alpha-amylase: treS.
  Sucrose => D-Glucose + D-Fructose. Sucrose + H2O <=> D-Fructose + D-Glucose (R00801, EC 3.2.1.26). Catalysed by beta-fructofuranosidase: C3B44_07125.
  Sucrose 6-phosphate => D-Fructose + D-Glucose 6-phosphate. Sucrose 6-phosphate + H2O <=> D-Fructose + D-Glucose 6-phosphate (R03921, EC 3.2.1.26). Catalysed by beta-fructofuranosidase: C3B44_07125.

## Compounds on the reference map, across all species
UDP-glucose; D-Glucose; D-Fructose 6-phosphate; Sucrose; D-Glucose 6-phosphate; D-Fructose; D-Glucose 1-phosphate; Cellobiose; Maltose; Isomaltose; Starch; Dextran; GDP-glucose; ADP-glucose; CDP-glucose; beta-D-Glucose 1-phosphate; alpha,alpha'-Trehalose 6-phosphate; Amylose; Dextrin; Cellulose; beta-D-Glucoside; 1,3-beta-D-Glucan; Cyclomaltodextrin; alpha,alpha-Trehalose; alpha-D-Glucose 1,6-bisphosphate; Levanbiose; Cellodextrin; Maltodextrin; Sucrose 6'-phosphate; Maltose 6'-phosphate; (2,1-beta-D-Fructosyl)n; 6-Phospho-beta-D-glucosyl-(1,4)-D-glucose; 3-Ketosucrose; Levan; 1-alpha-D-[(1->4)-alpha-D-Glucosyl](n-1)-alpha-D-glucopyranoside; Sucrose 6-phosphate; alpha-Maltose 1-phosphate

Name of this pathway: Starch and sucrose metabolism - Corynebacterium yudongzhengii
KEGG pathway cyz00500
Class: Metabolism > Carbohydrate metabolism

## Modules complete in this genome
  Glycogen degradation, glycogen => glucose-6P (M00855)

## Related pathways
  Glycolysis / Gluconeogenesis; Mycolic acid biosynthesis; Amino sugar and nucleotide sugar metabolism
